Phase I - Functionalization of compounds

Organism: Saccharomyces cerevisiae
Source: Reactome R-SCE-211945; GO: xenobiotic metabolic process (GO:0006805)

Inferred computationally, by protein orthology, from the curated human pathway; names of forms and residue numbers follow that pathway's proteins.

Evidence (PubMed): 16584116, 12369887, 17125408

Parent pathway: Biological oxidations
Contains the pathways:
- Ethanol oxidation
- Cytochrome P450 - arranged by substrate type

Steps:

Step 1. ALD3A1 oxidises 4HPCP to CXPA
Inputs: NADP+ + 4HPCP + H2O
Outputs: H+ + CXPA + NADPH
Takes place in: cytosol
Catalyst: ALDH3A1 (HFD1), aldehyde dehydrogenase [NAD(P)+] activity (EC 1.2.1.5)
Where:
  4HPCP = 4-hydroperoxycyclophosphamide
  CXPA = Carboxyphosphamide
Evidence (PubMed): 24677340, 16614850

Members (sub-pathways included) (8): ACS1, ACS2, ALD4, ALD5, ALD6, ERG11, HFD1, SFA1